L-arginine biosynthesis in Saccharopolyspora aridisoli

Class: Amino-acid biosynthesis. Proteins placed by automatic annotation (unreviewed entries).

Sub-pathway: N(2)-acetyl-L-ornithine from L-glutamate
Step 1 of 4: amino-acid N-acetyltransferase (EC 2.3.1.1); glutamate N-acetyltransferase (EC 2.3.1.35). Genes: argJ (E1161_18795, A0A4R4UFP1)
  L-glutamate + acetyl-CoA = N-acetyl-L-glutamate + CoA + H(+) [RHEA:24292]
  N(2)-acetyl-L-ornithine + L-glutamate = N-acetyl-L-glutamate + L-ornithine [RHEA:15349]
Step 2 of 4: acetylglutamate kinase (EC 2.7.2.8). Genes: argB (E1161_18800, A0A4R4UUQ5)
  N-acetyl-L-glutamate + ATP = N-acetyl-L-glutamyl 5-phosphate + ADP [RHEA:14629]
Step 3 of 4: N-acetyl-gamma-glutamyl-phosphate reductase (EC 1.2.1.38). Genes: argC (E1161_18790, A0A4R4UFR5)
  N-acetyl-L-glutamate 5-semialdehyde + phosphate + NADP(+) = N-acetyl-L-glutamyl 5-phosphate + NADPH + H(+) [RHEA:21588]
Step 4 of 4: acetylornithine transaminase (EC 2.6.1.11). Genes: argD (E1161_18805, A0A4R4UGK5)
  N(2)-acetyl-L-ornithine + 2-oxoglutarate = N-acetyl-L-glutamate 5-semialdehyde + L-glutamate [RHEA:18049]

Sub-pathway: carbamoyl phosphate from bicarbonate
Step 1 of 1: carbamoyl-phosphate synthase (glutamine-hydrolyzing) (EC 6.3.5.5). Genes: carA (E1161_24640, A0A4R4UDT4)
  hydrogencarbonate + L-glutamine + 2 ATP + H2O = carbamoyl phosphate + L-glutamate + 2 ADP + phosphate + 2 H(+) [RHEA:18633]
  L-glutamine + H2O = L-glutamate + NH4(+) [RHEA:15889]
Step 1 of 1: carbamoyl-phosphate synthase (glutamine-hydrolyzing) (EC 6.3.5.5); carbamoyl-phosphate synthase (ammonia) (EC 6.3.4.16). Genes: carB (E1161_24645, A0A4R4U987)
  hydrogencarbonate + L-glutamine + 2 ATP + H2O = carbamoyl phosphate + L-glutamate + 2 ADP + phosphate + 2 H(+) [RHEA:18633]
  hydrogencarbonate + NH4(+) + 2 ATP = carbamoyl phosphate + 2 ADP + phosphate + 2 H(+) [RHEA:18029]

Sub-pathway: L-arginine from L-ornithine and carbamoyl phosphate
Step 2 of 3: argininosuccinate synthase (EC 6.3.4.5). Genes: argG (E1161_22835, A0A4R4UQ02)
  L-citrulline + L-aspartate + ATP = 2-(N(omega)-L-arginino)succinate + AMP + diphosphate + H(+) [RHEA:10932]
Step 3 of 3: argininosuccinate lyase (EC 4.3.2.1). Genes: argH (E1161_18820, A0A4R4UUR4)
  2-(N(omega)-L-arginino)succinate = fumarate + L-arginine [RHEA:24020]

Not placed at a step:
Other members. Genes: argR (E1161_18815, A0A4R4UND7)
